Organism: Neokomagataea tanensis. Proteins placed by automatic annotation (unreviewed entries).

Member: enoyl-[acyl-carrier-protein] reductase (NADH) (EC 1.3.1.9). Genes: fabI (D5366_09560, A0A4Y6V9E4)
  a 2,3-saturated acyl-[ACP] + NAD(+) = a (2E)-enoyl-[ACP] + NADH + H(+) [RHEA:10240]
Member: beta-ketoacyl-[acyl-carrier-protein] synthase III (EC 2.3.1.180). Genes: fabH (D5366_00600, A0A4Y6V5R8)
  malonyl-[ACP] + acetyl-CoA + H(+) = 3-oxobutanoyl-[ACP] + CO2 + CoA [RHEA:12080]
Member: 3-oxoacyl-[acyl-carrier-protein] reductase (EC 1.1.1.100). Genes: fabG (D5366_02195, A0A4Y6V2Q4)
  a (3R)-hydroxyacyl-[ACP] + NADP(+) = a 3-oxoacyl-[ACP] + NADPH + H(+) [RHEA:17397]
Member: beta-ketoacyl-[acyl-carrier-protein] synthase I (EC 2.3.1.41); beta-ketoacyl-[acyl-carrier-protein] synthase II (EC 2.3.1.179). Genes: fabF (D5366_02185, A0A4Y6V6M5)
  a fatty acyl-[ACP] + malonyl-[ACP] + H(+) = a 3-oxoacyl-[ACP] + holo-[ACP] + CO2 [RHEA:22836]
  (9Z)-hexadecenoyl-[ACP] + malonyl-[ACP] + H(+) = 3-oxo-(11Z)-octadecenoyl-[ACP] + holo-[ACP] + CO2 [RHEA:55040]
Other members. Genes: acpP (D5366_02190, A0A4Y6V2J9), D5366_08560 (A0A4Y6V5P9), D5366_06925 (A0A4Y6V8Z7)

Pathway: fatty acid biosynthesis (lipid metabolism) in Neokomagataea tanensis.
